Organism: Chitinasiproducens palmae. Proteins placed by automatic annotation (unreviewed entries).

Sub-pathway: acetyl-CoA from acetate
Step 1 of 2: acetate kinase (EC 2.7.2.1). Genes: ackA (SAMN05216551_101570, A0A1H2PL63)
  acetate + ATP = acetyl phosphate + ADP [RHEA:11352]

Pathway: acetyl-CoA biosynthesis (metabolic intermediate biosynthesis) in Chitinasiproducens palmae.
